N(7)-methylguanine-tRNA biosynthesis in Chania multitudinisentens RB-25

Class: tRNA modification. Proteins placed by automatic annotation (unreviewed entries).

Member: tRNA (guanine(46)-N(7))-methyltransferase (EC 2.1.1.33). Genes: trmB (Z042_07375, W0LB19)
  guanosine(46) in tRNA + S-adenosyl-L-methionine = N(7)-methylguanosine(46) in tRNA + S-adenosyl-L-homocysteine [RHEA:42708]
